Ascorbate and aldarate metabolism - Frateuria soli
KEGG pathway fsg00053
Organism: Frateuria soli (Prokaryotes > Bacteria > other Gammaproteobacteria > Frateuria)
Genes are placed on KEGG's reference pathway by orthology. The organism may not use every step.
Class: Metabolism > Carbohydrate metabolism

UDP-GlcA/GalA biosynthesis, UDP-Glc => UDP-GlcA => UDP-GalA (module M00999, complete in this genome)
(1) UDP-glucose => UDP-glucuronate. UDP-glucose + H2O + 2 NAD+ <=> UDP-glucuronate + 2 NADH + 2 H+ (R00286, EC 1.1.1.22). Catalysed by UDPglucose 6-dehydrogenase: LQ771_01215, LQ771_08005.
(2) UDP-glucuronate <=> UDP-D-galacturonate (R01385, EC 5.1.3.6). Catalysed by UDP-glucuronate 4-epimerase: LQ771_09345.

Further reactions
- D-Glucuronolactone <=> D-Glucarate. D-Glucuronolactone + NAD+ + 2 H2O <=> D-Glucarate + NADH + H+ (R02957, EC 1.2.1.3). Catalysed by aldehyde dehydrogenase (NAD+): LQ771_08375.
- 2,5-Dioxopentanoate <=> 2-Oxoglutarate. 2,5-Dioxopentanoate + NADP+ + H2O <=> 2-Oxoglutarate + NADPH + H+ (R00264, EC 1.2.1.3). Catalysed by aldehyde dehydrogenase (NAD+): LQ771_08375.

Modules complete in this genome
- UDP-GlcA/GalA biosynthesis, UDP-Glc => UDP-GlcA => UDP-GalA (M00999)
